CTP biosynthesis via de novo pathway in Chryseolinea soli

Class: Pyrimidine metabolism. Proteins placed by automatic annotation (unreviewed entries).

Sub-pathway: UDP from UMP (UMPK route)
Step 1 of 1: UMP kinase (EC 2.7.4.22). Genes: pyrH (D4L85_08210, A0A385SJM0)
  UMP + ATP = UDP + ADP [RHEA:24400]

Sub-pathway: CTP from UDP
Step 2 of 2: CTP synthase (glutamine hydrolyzing) (EC 6.3.4.2). Genes: D4L85_11390 (A0A385SJR1)
  UTP + L-glutamine + ATP + H2O = CTP + L-glutamate + ADP + phosphate + 2 H(+) [RHEA:26426]
Step 2 of 2: CTP synthase (glutamine hydrolyzing) (EC 6.3.4.2). Genes: pyrG (D4L85_26230, A0A385SU93)
  UTP + L-glutamine + ATP + H2O = CTP + L-glutamate + ADP + phosphate + 2 H(+) [RHEA:26426]
  UTP + NH4(+) + ATP = CTP + ADP + phosphate + 2 H(+) [RHEA:16597]
  L-glutamine + H2O = L-glutamate + NH4(+) [RHEA:15889]
